Coenzyme F420 biosynthesis in Mycobacterium riyadhense

Class: Cofactor biosynthesis. Proteins placed by automatic annotation (unreviewed entries).

Member: 2-phospho-L-lactate transferase (EC 2.7.8.28). Genes: fbiA (AWC22_15165, A0A1X2D5E7)
  enolpyruvoyl-2-diphospho-5'-guanosine + 7,8-didemethyl-8-hydroxy-5-deazariboflavin = dehydro coenzyme F420-0 + GMP + H(+) [RHEA:27510]
Member: phosphoenolpyruvate guanylyltransferase (EC 2.7.7.105). Genes: fbiD (AWC22_07810, A0A1X2AUM9)
  phosphoenolpyruvate + GTP + H(+) = enolpyruvoyl-2-diphospho-5'-guanosine + diphosphate [RHEA:30519]
Member: coenzyme F420-0:L-glutamate ligase (EC 6.3.2.31); coenzyme F420-1:gamma-L-glutamate ligase (EC 6.3.2.34); dehydro coenzyme F420 reductase (EC 1.3.8.17). Genes: fbiB (AWC22_15170, A0A1X2D5K8)
  oxidized coenzyme F420-0 + GTP + L-glutamate = oxidized coenzyme F420-1 + GDP + phosphate + H(+) [RHEA:30555]
  oxidized coenzyme F420-1 + GTP + L-glutamate = oxidized coenzyme F420-2 + GDP + phosphate + H(+) [RHEA:30523]
  oxidized coenzyme F420-0 + FMN + H(+) = dehydro coenzyme F420-0 + FMNH2 [RHEA:60360]
  oxidized coenzyme F420-(gamma-L-Glu)(n) + GTP + L-glutamate = oxidized coenzyme F420-(gamma-L-Glu)(n+1) + GDP + phosphate + H(+) [RHEA:51236]
